EMBL GEMs Coprothermobacter proteolyticus DSM 5265: genome-scale metabolic model of Coprothermobacter proteolyticus DSM 5265
Built automatically with CarveMe from the RefSeq genome (Machado et al. 2018, PMID 30192979).

The model has 1162 reactions, 902 metabolites and 350 genes. Metabolites by compartment: cytosol 649, periplasm 132, extracellular space 121.
The model file names no subsystems; reactions are grouped by the subsystem or pathway that their identifiers have in BiGG, VMH, KEGG or MetaCyc, so a group may be only a fragment of its pathway.

Subsystems (reactions, genes):
- Exchange and demand reactions: 120, 0
- Cell Envelope Biosynthesis: 97, 26
- Nucleotide Salvage Pathway: 96, 38
- Glycerophospholipid metabolism: 95, 6
- Transport, Inner Membrane: 83, 16
- Cofactor and Prosthetic Group Biosynthesis: 70, 47
- Alternate Carbon Metabolism: 63, 34
- Transport, Outer Membrane Porin: 54, 1
- Transport: 49, 27
- Membrane Lipid Metabolism: 37, 8
- Transport, extracellular: 27, 7
- Purine and Pyrimidine Biosynthesis: 21, 19
- Methionine Metabolism: 18, 7
- Inorganic Ion Transport and Metabolism: 18, 4
- Arginine and proline metabolism: 17, 8
- Murein Recycling: 16, 5
- Reactions with no subsystem: 16, 13
- Glycolysis / Gluconeogenesis: 15, 21
- Folate Metabolism: 14, 9
- Threonine and Lysine Metabolism: 9, 5
- Tyrosine, Tryptophan, and Phenylalanine Metabolism: 9, 10
- Membrane Metabolism: 9, 0
- Cysteine Metabolism: 8, 9
- Nitrogen metabolism: 8, 4
- Pentose phosphate pathway: 8, 6
- Aromatic Compound degradation: 7, 0
- 4 hydroxyphenylacetate catabolism: 6, 1
- Transport, Outer Membrane: 6, 1
- Tyrosine metabolism: 6, 1
- Pyruvate metabolism: 6, 6
- Murein Biosynthesis: 6, 3
- Glycine and Serine Metabolism: 6, 6
- Alanine and Aspartate Metabolism: 6, 5
- Amino acids and related molecules: 6, 4
- Histidine metabolism: 6, 4
- Central Metabolism: 6, 4
- Anaplerotic Reactions: 6, 5
- NAD Metabolism: 6, 4
- Nucleotides and nucleic acids: 5, 4
- Pyrimidine metabolism: 5, 5
- Energy Metabolism: 5, 5
- Vitamins and Cofactor Biosynthesis: 5, 3
- Butanoate metabolism: 4, 3
- Citric Acid Cycle: 4, 7
- Polyprenyl Metabolism: 4, 1
- Fatty Acid Metabolism: 4, 0
- Nucleotide Metabolism: 3, 3
- TCA cycle: 3, 2
- Carbohydrates and related molecules: 3, 2
- Oxidative Phosphorylation: 3, 3
- Galactose metabolism: 3, 1
- PHAs Metabolism: 2, 0
- Lipids: 2, 0
- Thiamine metabolism: 2, 0
- Purine metabolism: 2, 1
- Glutamate metabolism: 2, 2
- Methylglyoxal Metabolism: 2, 3
- Valine, leucine, and isoleucine metabolism: 2, 0
- Biomass and maintenance functions: 2, 3
- Pentose and glucuronate interconversions: 2, 0
- Glycine, serine, alanine, and threonine metabolism: 2, 2
- Benzoate degradation: 1, 1
- Aminosugars metabolism: 1, 1
- Riboflavin metabolism: 1, 1
- Vitamins & Cofactor Biosynthesis: 1, 1
- Pyruvate Met: 1, 1
- Purine synthesis: 1, 0
- IMP Biosynthesis: 1, 0
- Stickland Reaction: 1, 0
- Glycerolipid metabolism: 1, 1
- ATP-driven transport: 1, 0
- Lysine biosynthesis: 1, 0
- Folate biosynthesis: 1, 1
- Phenylacetyl-CoA pathway: 1, 0
- Fatty acid activation: 1, 0
- Fatty acid synthesis: 1, 0
- Fructose and mannose metabolism: 1, 1
- Glycine, serine and threonine metabolism: 1, 0
- One carbon pool by folate: 1, 2
- Glyoxylate Metabolism: 1, 1
- Glyoxylate and dicarboxylate metabolism: 1, 0
- Calvin cycle/Pentose phosphate pathway: 1, 0
- Channel-type facilitator: 1, 2
- Inositol phosphate metabolism: 1, 0
- 1 2 Propanediol Catabolism: 1, 0
- Nicotinate and nicotinamide metabolism: 1, 1
- Valine, leucine and isoleucine degradation: 1, 0
- Amino Acid Metabolism: 1, 1
- Phenylalanine metabolism: 1, 0
- Alanine, aspartate and glutamate metabolism: 1, 1
- Oxidoreduction of electron transfer metabolites: 1, 0
- FUM transport: 1, 0
- Nucleotide interconversion: 1, 0
- Tryptophan metabolism: 1, 2
- Sulfur metabolism: 1, 0
- Aminosugar metabolism: 1, 1

Biomass reaction Biomass reaction: 0.000215957 10-Formyltetrahydrofolate + 0.497466 L-Alanine + 0.000215957 S-Adenosyl-L-methionine + 0.286451 L-Arginine + 0.233442 L-Asparagine + 0.233442 L-Aspartate + 52.4155 ATP + 0.00504062 Calcium + 0.00504062 Chloride + 0.000557809 Coenzyme A + 9.68419e-05 Co2+ + 0.129292 CTP + 0.000686609 Cu2+ + 0.0886878 L-Cysteine + 0.0253397 DATP + 0.0261638 DCTP + 0.0261638 DGTP + 0.0253397 DTTP + 0.000215957 Flavin adenine dinucleotide oxidized + 0.00650293 Fe2+ + 0.00756142 Fe3+ + 0.254849 L-Glutamine + 0.254849 L-Glutamate + 0.59329 Glycine + 0.208303 GTP + 47.0666 H2O + 0.0917461 L-Histidine + 0.281354 L-Isoleucine + 0.189029 Potassium + 0.436303 L-Leucine + 0.332324 L-Lysine + 0.148832 L-Methionine + 0.00840103 Magnesium + 0.000215957 5,10-Methylenetetrahydrofolate + 0.000669178 Mn2+ + 9.68419e-05 Menaquinol 8 + 0.00177318 Nicotinamide adenine dinucleotide + 0.000432883 Nicotinamide adenine dinucleotide phosphate + 0.179414 L-Phenylalanine + 0.214074 L-Proline + 0.000215957 Pyridoxal 5'-phosphate + 0.000215957 Riboflavin + 0.208977 L-Serine + 0.004201 Sulfate + 0.000215957 5,6,7,8-Tetrahydrofolate + 0.000215957 Thiamine diphosphate + 0.245675 L-Threonine + 0.0550478 L-Tryptophan + 0.133541 L-Tyrosine + 0.0968419 Undecaprenyl-diphospho-N-acetylmuramoyl-(N-acetylglucosamine)-L-ala-D-glu-meso-2,6-diaminopimeloyl-D-ala-D-ala + 0.139553 UTP + 0.409798 L-Valine + 0.000330231 Zinc => 52.2462 ADP + 52.2462 H+ + 52.242 Phosphate + 0.749462 Diphosphate